# Acinetobacter baumannii XH857

Carbohydrate-active enzymes of this genome, by CAZy family (locus or protein name [GenBank protein]).
Taxonomy ID: 470
Lineage: cellular organisms; Bacteria; Pseudomonadati; Pseudomonadota; Gammaproteobacteria; Moraxellales; Moraxellaceae; Acinetobacter; Acinetobacter calcoaceticus/baumannii complex
Glycoside Hydrolases (GH) in 14 proteins; GlycosylTransferases (GT) in 25 proteins; Carbohydrate Esterases (CE) in 4 proteins; Carbohydrate-Binding Modules (CBM) in 4 proteins

GH3
  AYR69_02500 [AML69572.1]
GH23
  AYR69_00865 [AML72594.1]
  AYR69_16015 [AML72128.1]
  AYR69_14375 [AML71834.1]
  AYR69_14360 [AML71831.1]
GH23+CBM50+CBM50+CBM50+CBM50+CBM50+CBM50+CBM50+CBM50
  AYR69_06185 [AML70261.1]
GH25
  AYR69_00920 [AML69278.1]
GH103
  AYR69_18395 [AML72567.1]
  AYR69_12805 [AML71534.1]
GH108
  AYR69_11975 [AML71375.1]
  AYR69_06045 [AML72618.1]
GHnc
  AYR69_13890 [AML71740.1]
  AYR69_12810 [AML71535.1]
GT2
  AYR69_00340 [AML69173.1]
  AYR69_06385 [AML70294.1]
  AYR69_00320 [AML69169.1]
  AYR69_14195 [AML71800.1]
  AYR69_02600 [AML69592.1]
  AYR69_13685 [AML71701.1]
  AYR69_05160 [AML70067.1]
  AYR69_06765 [AML70365.1]
GT4
  AYR69_02510 [AML69574.1]
  AYR69_00335 [AML69172.1]
  AYR69_15610 [AML72059.1]
  AYR69_02190 [AML69512.1]
  AYR69_15600 [AML72057.1]
  AYR69_00325 [AML69170.1]
GT8
  AYR69_15585 [AML72054.1]
GT19
  AYR69_09580 [AML70906.1]
GT20
  AYR69_03890 [AML69834.1]
GT28
  AYR69_17630 (MurG) [AML72423.1]
GT30
  AYR69_17510 [AML72400.1]
GT51
  AYR69_05445 [AML70124.1]
  AYR69_16900 [AML72295.1]
  AYR69_12580 [AML71492.1]
GT119
  AYR69_12800 [AML71533.1]
  AYR69_01240 [AML69339.1]
GT129
  AYR69_00330 [AML69171.1]
CE4
  AYR69_06760 [AML70364.1]
  AYR69_17705 [AML72438.1]
CE4+GH153
  AYR69_05155 [AML70066.1]
CE11
  AYR69_17600 [AML72417.1]
CBM50
  AYR69_03975 [AML69851.1]
  AYR69_13405 [AML71645.1]
  AYR69_00795 [AML69259.1]